Membrane Lipid Metabolism in Halonatronum saccharophilum DSM 13868
Subsystem of EMBL GEMs Halonatronum saccharophilum DSM 13868, a genome-scale metabolic model of Halonatronum saccharophilum DSM 13868. It holds 27 reactions and 7 genes.
The model file names no subsystems; reactions are grouped by the subsystem or pathway that their identifiers have in BiGG, VMH, KEGG or MetaCyc, so a group may be only a fragment of its pathway.

reaction | equation | compartment | EC | gene rule | PMID
ACACT1r: Acetyl-CoA C-acetyltransferase | 2 Acetyl-CoA <-> Acetoacetyl-CoA + CoA | cytosol | 2.3.1.9 | WP_027339819.1 | -
HACD1: 3-hydroxyacyl-CoA dehydrogenase (acetoacetyl-CoA) | Acetoacetyl-CoA + H+ + NADH <-> (S)-3-Hydroxybutanoyl-CoA + NAD+ | cytosol | 1.1.1.35 | - | -
HACD1i: 3-hydroxyacyl-CoA dehydrogenase (acetoacetyl-CoA) | (S)-3-Hydroxybutanoyl-CoA + NAD+ -> Acetoacetyl-CoA + H+ + NADH | cytosol | 1.1.1.35 | WP_084804502.1 | -
ACACT2r: Acetyl-CoA C-acyltransferase (butanoyl-CoA) (r) | Acetyl-CoA + Butanoyl-CoA <-> 3-Oxohexanoyl-CoA + CoA | cytosol | 2.3.1.9 | WP_027339819.1 | -
HACD2: 3-hydroxyacyl-CoA dehydrogenase (3-oxohexanoyl-CoA) | 3-Oxohexanoyl-CoA + H+ + NADH <-> (S)-3-Hydroxyhexanoyl-CoA + NAD+ | cytosol | 1.1.1.35 | - | -
HACD2i: 3-hydroxyacyl-CoA dehydrogenase (3-oxohexanoyl-CoA) | (S)-3-Hydroxyhexanoyl-CoA + NAD+ -> 3-Oxohexanoyl-CoA + H+ + NADH | cytosol | 1.1.1.35 | WP_084804502.1 | -
ACCOAC: Acetyl-CoA carboxylase | Acetyl-CoA + ATP + Bicarbonate -> ADP + H+ + Malonyl-CoA + Phosphate | cytosol | 6.4.1.2 | - | -
MCOATA: Malonyl-CoA-ACP transacylase | Acyl carrier protein + Malonyl-CoA <-> CoA + Malonyl-[acyl-carrier protein] | cytosol | 2.3.1.86 | WP_027340533.1 and WP_027340535.1 | -
KAS14: Beta-ketoacyl-ACP synthase | Acetyl-ACP + H+ + Malonyl-[acyl-carrier protein] -> Acyl carrier protein + Acetoacetyl-ACP + CO2 | cytosol | 2.3.1.86 | WP_027338817.1 or WP_027340531.1 or WP_027340537.1 | -
ACOATA: Acetyl-CoA ACP transacylase | Acyl carrier protein + Acetyl-CoA <-> Acetyl-ACP + CoA | cytosol | 2.3.1.86 | WP_027338817.1 or WP_027340531.1 or WP_027340537.1 or (WP_027338817.1 and WP_027340533.1) | -
KAS15: Beta-ketoacyl-ACP synthase (2) | Acetyl-CoA + H+ + Malonyl-[acyl-carrier protein] -> Acetoacetyl-ACP + CO2 + CoA | cytosol | 2.3.1.180 | WP_027338817.1 or WP_027340531.1 or WP_027340537.1 | -
MACPD: Malonyl-ACP decarboxylase | H+ + Malonyl-[acyl-carrier protein] -> Acetyl-ACP + CO2 | cytosol | 4.1.1.87 | WP_027338817.1 or WP_027340531.1 or WP_027340537.1 | -
ACOAD7f: Acyl-CoA dehydrogenase (hexadecanoyl-CoA) | FAD + Palmitoyl-CoA (n-C16:0CoA) <-> FADH2 + Trans-Hexadec-2-enoyl-CoA | cytosol | 1.3.99.3 | - | -
CTECOAI7: 3-cis-2-trans-enoyl-CoA isomerase | Hexadecenoyl-CoA (n-C16:1CoA) <-> Trans-Hexadec-2-enoyl-CoA | cytosol | 5.3.3.8 | WP_084804502.1 | -
ACOAD8f: Acyl-CoA dehydrogenase (octadecanoyl-CoA) | FAD + Stearoyl-CoA (n-C18:0CoA) <-> FADH2 + Trans-Octadec-2-enoyl-CoA | cytosol | - | - | -
CTECOAI8: 3-cis-2-trans-enoyl-CoA isomerase | Octadecenoyl-CoA (n-C18:1CoA) <-> Trans-Octadec-2-enoyl-CoA | cytosol | 5.3.3.8 | WP_084804502.1 | -
CTECOAI6: 3-cis-2-trans-enoyl-CoA isomerase | Tetradecenoyl-CoA (n-C14:1CoA) <-> Trans-Tetradec-2-enoyl-CoA | cytosol | 5.3.3.8 | WP_084804502.1 | -
HACD3: 3-hydroxyacyl-CoA dehydrogenase (3-oxooctanoyl-CoA) | 3-Oxooctanoyl-CoA + H+ + NADH <-> (S)-3-Hydroxyoctanoyl-CoA + NAD+ | cytosol | 1.1.1.35 | - | -
HACD3i: 3-hydroxyacyl-CoA dehydrogenase (3-oxooctanoyl-CoA) | (S)-3-Hydroxyoctanoyl-CoA + NAD+ -> 3-Oxooctanoyl-CoA + H+ + NADH | cytosol | 1.1.1.35 | WP_084804502.1 | -
HACD4: 3-hydroxyacyl-CoA dehydrogenase (3-oxodecanoyl-CoA) | 3-Oxodecanoyl-CoA + H+ + NADH <-> (S)-3-Hydroxydecanoyl-CoA + NAD+ | cytosol | 1.1.1.35 | - | -
HACD4i: 3-hydroxyacyl-CoA dehydrogenase (3-oxodecanoyl-CoA) | (S)-3-Hydroxydecanoyl-CoA + NAD+ -> 3-Oxodecanoyl-CoA + H+ + NADH | cytosol | 1.1.1.35 | WP_084804502.1 | -
HACD5: 3-hydroxyacyl-CoA dehydrogenase (3-oxododecanoyl-CoA) | 3-Oxododecanoyl-CoA + H+ + NADH <-> (S)-3-Hydroxydodecanoyl-CoA + NAD+ | cytosol | 1.1.1.35 | - | -
HACD5i: 3-hydroxyacyl-CoA dehydrogenase (3-oxododecanoyl-CoA) | (S)-3-Hydroxydodecanoyl-CoA + NAD+ -> 3-Oxododecanoyl-CoA + H+ + NADH | cytosol | 1.1.1.35 | WP_084804502.1 | -
HACD6: 3-hydroxyacyl-CoA dehydrogenase (3-oxotetradecanoyl-CoA) | 3-Oxotetradecanoyl-CoA + H+ + NADH <-> (S)-3-Hydroxytetradecanoyl-CoA + NAD+ | cytosol | 1.1.1.35 | - | -
HACD6i: 3-hydroxyacyl-CoA dehydrogenase (3-oxotetradecanoyl-CoA) | (S)-3-Hydroxytetradecanoyl-CoA + NAD+ -> 3-Oxotetradecanoyl-CoA + H+ + NADH | cytosol | 1.1.1.35 | WP_084804502.1 | -
HACD8: 3-hydroxyacyl-CoA dehydrogenase (3-oxooctadecanoyl-CoA), peroxisomal | 3-Oxooctadecanoyl-CoA + H+ + NADH <-> (S)-3-Hydroxyoctadecanoyl-CoA + NAD+ | cytosol | 1.1.1.35 | - | -
HACD8i: 3-hydroxyacyl-CoA dehydrogenase (3-oxooctadecanoyl-CoA) | (S)-3-Hydroxyoctadecanoyl-CoA + NAD+ -> 3-Oxooctadecanoyl-CoA + H+ + NADH | cytosol | 1.1.1.35 | WP_084804502.1 | -

Genes: WP_027339819.1, WP_027338817.1, WP_027340531.1, WP_027340537.1, WP_027340533.1, WP_084804502.1, WP_027340535.1